Organism: Paraneptunicella aestuarii NBU2194, genome GCF_019900845.1 (Gammaproteobacteria); 21 of 21 orthologous groups of one pathway present.

- RpsA, Ribosomal protein S1 (COG0539): KIH87_RS08685 (WP_232361138.1, 557 aa)
- RpsB, Ribosomal protein S2 (COG0052): KIH87_RS04910 (WP_232360422.1, 242 aa)
- RpsC, Ribosomal protein S3 (COG0092): KIH87_RS02725 (WP_232360010.1, 232 aa)
- RpsD, Ribosomal protein S4 or related protein (COG0522): KIH87_RS17640 (WP_232359163.1, 206 aa)
- RpsE, Ribosomal protein S5 (COG0098): KIH87_RS17675 (WP_232359169.1, 166 aa)
- RpsF, Ribosomal protein S6 (COG0360): KIH87_RS16310 (WP_232358917.1, 129 aa)
- RpsG, Ribosomal protein S7 (COG0049): KIH87_RS16525 (WP_232358957.1, 156 aa)
- RpsH, Ribosomal protein S8 (COG0096): KIH87_RS17690 (WP_232359172.1, 130 aa)
- RpsI, Ribosomal protein S9 (COG0103): KIH87_RS17340 (WP_232359112.1, 130 aa)
- RpsJ, Ribosomal protein S10 (COG0051): KIH87_RS02690 (WP_232360004.1, 103 aa)
- RpsK, Ribosomal protein S11 (COG0100): KIH87_RS17645 (WP_232359164.1, 129 aa)
- RpsL, Ribosomal protein S12 (COG0048): KIH87_RS16530 (WP_232358958.1, 124 aa)
- RpsM, Ribosomal protein S13 (COG0099): KIH87_RS17650 (WP_232359165.1, 118 aa)
- RpsN, Ribosomal protein S14 (COG0199): KIH87_RS17695 (WP_232359173.1, 101 aa)
- RpsO, Ribosomal protein S15P/S13E (COG0184): KIH87_RS06555 (WP_232360731.1, 89 aa)
- RpsP, Ribosomal protein S16 (COG0228): KIH87_RS07145 (WP_232360844.1, 83 aa)
- RpsQ, Ribosomal protein S17 (COG0186): KIH87_RS02740 (WP_232361416.1, 66 aa)
- RpsR, Ribosomal protein S18 (COG0238): KIH87_RS16305 (WP_232358916.1, 75 aa)
- RpsS, Ribosomal protein S19 (COG0185): KIH87_RS02715 (WP_232360008.1, 91 aa)
- RpsT, Ribosomal protein S20 (COG0268): KIH87_RS12980 (WP_232358291.1, 87 aa)
- RpsU, Ribosomal protein S21 (COG0828): KIH87_RS15270 (WP_008845199.1, 71 aa)

Pathway or system: Ribosome 30S subunit.
